A KEGG organism pathway
Organism: Coprobacter secundus subsp. similis (Prokaryotes > Bacteria > Bacteroidota > Coprobacter)
Genes are placed on KEGG's reference pathway by orthology. The organism may not use every step.

Reaction sequence 1
1) D-Galacturonate <=> D-Tagaturonate (R01983, EC 5.3.1.12). Catalysed by glucuronate isomerase: uxaC (Cop2CBH44_14040).
2) D-Tagaturonate => D-Altronate. D-Altronate + NAD+ <=> D-Tagaturonate + NADH + H+ (R02555, EC 1.1.1.58). Catalysed by tagaturonate reductase: uxaB (Cop2CBH44_14060).
3) D-Altronate => 2-Dehydro-3-deoxy-D-gluconate. D-Altronate <=> 2-Dehydro-3-deoxy-D-gluconate + H2O (R01540, EC 4.2.1.7). Catalysed by altronate hydrolase: Cop2CBH44_13560, Cop2CBH44_14070.
4) 2-Dehydro-3-deoxy-D-gluconate <=> 2-Dehydro-3-deoxy-6-phospho-D-gluconate. ATP + 2-Dehydro-3-deoxy-D-gluconate <=> ADP + 2-Dehydro-3-deoxy-6-phospho-D-gluconate (R01541, EC 2.7.1.45). Catalysed by 2-dehydro-3-deoxygluconokinase: Cop2CBH44_14380.
5) 2-Dehydro-3-deoxy-6-phospho-D-gluconate <=> Pyruvate + D-Glyceraldehyde 3-phosphate. 2-Dehydro-3-deoxy-6-phospho-D-gluconate <=> D-Glyceraldehyde 3-phosphate + Pyruvate (R05605, EC 4.1.2.14). Catalysed by 2-dehydro-3-deoxyphosphogluconate aldolase / (4S)-4-hydroxy-2-oxoglutarate aldolase: Cop2CBH44_14370.

Further reactions
UDP-glucose <=> UDP-glucuronate. UDP-glucose + H2O + 2 NAD+ <=> UDP-glucuronate + 2 NADH + 2 H+ (R00286, EC 1.1.1.22). Catalysed by UDPglucose 6-dehydrogenase: ugd (Cop2CBH44_29540), Cop2CBH44_31380.
beta-D-Glucuronoside => D-Glucuronate. H2O + beta-D-Glucuronoside <=> D-Glucuronate + Alcohol (R01478, EC 3.2.1.31). Catalysed by beta-glucuronidase: Cop2CBH44_09190.
D-Glucuronate <=> D-Fructuronate (R01482, EC 5.3.1.12). Catalysed by glucuronate isomerase: uxaC.
D-Mannonate <=> 2-Dehydro-3-deoxy-D-gluconate. D-Mannonate <=> 2-Dehydro-3-deoxy-D-gluconate + H2O (R05606, EC 4.2.1.8). Catalysed by mannonate dehydratase: uxuA (Cop2CBH44_20660).
L-Xylulose <=> L-Xylulose 1-phosphate. ATP + L-Xylulose <=> ADP + L-Xylulose 1-phosphate (R01902, EC 2.7.1.5). Catalysed by rhamnulokinase: rhaB (Cop2CBH44_09440), Cop2CBH44_14960.
L-Xylulose 1-phosphate <=> Glycerone phosphate + Glycolaldehyde (R01785, EC 4.1.2.19). Catalysed by rhamnulose-1-phosphate aldolase: rhaD (Cop2CBH44_09470).
D-Xylulose <=> D-Lyxose (R01898, EC 5.3.1.15). Catalysed by D-lyxose ketol-isomerase: Cop2CBH44_29040.
5-Dehydro-4-deoxy-D-glucuronate <=> (4S)-4,6-Dihydroxy-2,5-dioxohexanoate (R04383, EC 5.3.1.17). Catalysed by 4-deoxy-L-threo-5-hexosulose-uronate ketol-isomerase: kduI1 (Cop2CBH44_06710).
4-Deoxy-L-threo-hex-4-enopyranuronate <=> 5-Dehydro-4-deoxy-D-glucuronate (R13196, EC 4.2.99.25). Catalysed by unsaturated pyranuronate lyase: Cop2CBH44_29810.
D-Ribulose 5-phosphate <=> D-Xylulose 5-phosphate (R01529, EC 5.1.3.1). Catalysed by ribulose-phosphate 3-epimerase: Cop2CBH44_08910.
D-Arabinose <=> D-Ribulose (R01577, EC 5.3.1.3). Catalysed by L-fucose/D-arabinose isomerase: fucI_2 (Cop2CBH44_30610), fucI_1 (Cop2CBH44_14930).
D-Ribulose <=> D-Ribulose 5-phosphate. ATP + D-Ribulose <=> ADP + D-Ribulose 5-phosphate (R01526, EC 2.7.1.16). Catalysed by L-ribulokinase: araB (Cop2CBH44_30640).
L-Ribulose <=> L-Ribulose 5-phosphate. ATP + L-Ribulose <=> ADP + L-Ribulose 5-phosphate (R02439, EC 2.7.1.16). Catalysed by L-ribulokinase: araB.

Compounds on the reference map, across all species
Pyruvate; 2-Oxoglutarate; UDP-glucose; D-Glucose 1-phosphate; Glycerone phosphate; Glycerol; UDP-glucuronate; D-Xylose; D-Glucuronate; D-Ribulose 5-phosphate; 2-Dehydro-3-deoxy-D-gluconate; D-Arabinose; D-Xylulose 5-phosphate; L-Arabinose; Glycolaldehyde; D-Ribulose; D-Xylulose; L-Xylulose; D-Galacturonate; Xylitol; 2,5-Dioxopentanoate; Pectate; Ribitol; D-Lyxose; D-Xylonate; L-Ribulose; D-Mannonate; L-Arabitol; D-Tagaturonate; 3-Dehydro-L-gulonate; Pectin; CDP-ribitol; L-Gulonate; D-Altronate; D-Fructuronate; D-Ribitol 5-phosphate; L-Ribulose 5-phosphate; L-Lyxose; D-Arabitol; D-Xylonolactone; Digalacturonate; L-Glyceraldehyde; D-Xylono-1,4-lactone; beta-D-Glucuronoside; L-Xylulose 5-phosphate; 2-Dehydro-3-deoxy-D-xylonate; 5-Dehydro-4-deoxy-D-glucuronate; (4S)-4,6-Dihydroxy-2,5-dioxohexanoate; (4R,5S)-4,5,6-Trihydroxy-2,3-dioxohexanoate; D-Glucuronate 1-phosphate; L-Xylonate; L-Lyxonate; 4-(4-Deoxy-alpha-D-gluc-4-enuronosyl)-D-galacturonate; L-Xylulose 1-phosphate; 3-Dehydro-L-gulonate 6-phosphate; L-Galactonate; 2-Dehydro-3-deoxy-L-galactonate; D-Ribulose 1-phosphate; 4-Deoxy-L-threo-hex-4-enopyranuronate

Name of this pathway: Pentose and glucuronate interconversions - Coprobacter secundus subsp. similis
KEGG pathway copr00040
Class: Metabolism > Carbohydrate metabolism

Modules complete in this genome
Galacturonate degradation, bacteria, galacturonate => pyruvate + glyceraldehyde-3P (M00631)

Related pathways
Glycolysis / Gluconeogenesis; Citrate cycle (TCA cycle); Pentose phosphate pathway; Galactose metabolism; Ascorbate and aldarate metabolism; Starch and sucrose metabolism; Amino sugar and nucleotide sugar metabolism; Glycerolipid metabolism; Inositol phosphate metabolism; Riboflavin metabolism
